Elongation of very long chain fatty acids protein 4 (Elovl4, UniProt Q9EQC4)

Organism: Mus musculus
EC: 2.3.1.199

Reactions catalysed:
Docosapentaenoic acid (22n-3) => Tetracosapentaenoic acid (24:5n-3)
Adrenic acid => Tetracosatetraenoic acid (24:4n-6)

Function:
Catalyzes the first and rate-limiting reaction of the four that constitute the long-chain fatty acids elongation cycle. This endoplasmic reticulum-bound enzymatic process, allows the addition of 2 carbons to the chain of long- and very long-chain fatty acids/VLCFAs per cycle. Condensing enzyme that specifically elongates C24:0 and C26:0 acyl-CoAs. May participate in the production of saturated and monounsaturated VLCFAs of different chain lengths that are involved in multiple biological processes as precursors of membrane lipids and lipid mediators. May play a critical role in early brain and skin development.